Prephenate biosynthesis in Wohlfahrtiimonas chitiniclastica SH04

Class: Metabolic intermediate biosynthesis. Proteins placed by automatic annotation (unreviewed entries).

Sub-pathway: prephenate from chorismate
Step 1 of 1: chorismate mutase (EC 5.4.99.5); prephenate dehydratase (EC 4.2.1.51). Genes: F387_01310 (L8XYI6)
  chorismate = prephenate [RHEA:13897]
  prephenate + H(+) = 3-phenylpyruvate + CO2 + H2O [RHEA:21648]
